A KEGG organism pathway
Organism: Rhodoferax koreensis (Prokaryotes > Bacteria > Betaproteobacteria > Rhodoferax)
Genes are placed on KEGG's reference pathway by orthology. The organism may not use every step.

Reactions
  2-Chloromaleylacetate => 2-Maleylacetate. 2-Chloromaleylacetate + NADH <=> 2-Maleylacetate + NAD+ + Cl- (R05355, EC 1.3.1.32). Catalysed by maleylacetate reductase: RD110_04420.
  1,3,4,6-Tetrachloro-1,4-cyclohexadiene => 2,4,5-Trichloro-2,5-cyclohexadiene-1-ol. 1,3,4,6-Tetrachloro-1,4-cyclohexadiene + H2O <=> 2,4,5-Trichloro-2,5-cyclohexadiene-1-ol + Hydrochloric acid (R05369, EC 3.8.1.5). Catalysed by haloalkane dehalogenase: RD110_13865.
  2,4,5-Trichloro-2,5-cyclohexadiene-1-ol => 2,5-Dichloro-2,5-cyclohexadiene-1,4-diol. 2,4,5-Trichloro-2,5-cyclohexadiene-1-ol + H2O <=> 2,5-Dichloro-2,5-cyclohexadiene-1,4-diol + Hydrochloric acid (R05370, EC 3.8.1.5). Catalysed by haloalkane dehalogenase: RD110_13865.
  Benzene-1,2,4-triol => 2-Maleylacetate. Benzene-1,2,4-triol + Oxygen <=> 2-Maleylacetate (R03891, EC 1.13.11.37). Catalysed by hydroxyquinol 1,2-dioxygenase: RD110_23655.
  2,5-Dichloro-carboxymethylenebut-2-en-4-olide => 2,5-Dichloro-4-oxohex-2-enedioate. 2,5-Dichloro-carboxymethylenebut-2-en-4-olide + H2O <=> 2,5-Dichloro-4-oxohex-2-enedioate (R06835, EC 3.1.1.45). Catalysed by carboxymethylenebutenolidase: RD110_20985, RD110_01790, RD110_12745.
  2,5-Dichloro-4-oxohex-2-enedioate => 2-Chloro-3-oxoadipate. 2,5-Dichloro-4-oxohex-2-enedioate + 2 NADH + 2 H+ <=> 2-Chloro-3-oxoadipate + Hydrochloric acid + 2 NAD+ (R06848, EC 1.3.1.32). Catalysed by maleylacetate reductase: RD110_04420.
  Chloroacetic acid => Glycolate. Chloroacetic acid + H2O <=> Glycolate + Hydrochloric acid (R05287, EC 3.8.1.2, 3.8.1.3). Catalysed by 2-haloacid dehalogenase: RD110_09015, RD110_03410, RD110_24385, RD110_24455; haloacetate dehalogenase: RD110_23365, RD110_23610.
  cis-2-Chloro-4-carboxymethylenebut-2-en-1,4-olide => 2-Chloromaleylacetate. cis-2-Chloro-4-carboxymethylenebut-2-en-1,4-olide + H2O <=> 2-Chloromaleylacetate (R05511, EC 3.1.1.45). Catalysed by carboxymethylenebutenolidase: RD110_20985, RD110_01790, RD110_12745.
  trans-4-Carboxymethylenebut-2-en-4-olide => 2-Maleylacetate. trans-4-Carboxymethylenebut-2-en-4-olide + H2O <=> 2-Maleylacetate (R06838, EC 3.1.1.45). Catalysed by carboxymethylenebutenolidase: RD110_20985, RD110_01790, RD110_12745.
  cis-4-Carboxymethylenebut-2-en-4-olide => 2-Maleylacetate. cis-4-Carboxymethylenebut-2-en-4-olide + H2O <=> 2-Maleylacetate (R03893, EC 3.1.1.45). Catalysed by carboxymethylenebutenolidase: RD110_20985, RD110_01790, RD110_12745.
  Protoanemonin => cis-Acetylacrylate. Protoanemonin + H2O <=> cis-Acetylacrylate (R05510, EC 3.1.1.45). Catalysed by carboxymethylenebutenolidase: RD110_20985, RD110_01790, RD110_12745.
  beta-1,2,3,4,5,6-Hexachlorocyclohexane => beta-2,3,4,5,6-Pentachlorocyclohexanol. beta-1,2,3,4,5,6-Hexachlorocyclohexane + H2O <=> beta-2,3,4,5,6-Pentachlorocyclohexanol + Hydrochloric acid (R07669, EC 3.8.1.5). Catalysed by haloalkane dehalogenase: RD110_13865.
  beta-2,3,4,5,6-Pentachlorocyclohexanol => beta-2,3,5,6-Tetrachloro-1,4-cyclohexanediol. beta-2,3,4,5,6-Pentachlorocyclohexanol + H2O <=> beta-2,3,5,6-Tetrachloro-1,4-cyclohexanediol + Hydrochloric acid (R07670, EC 3.8.1.5). Catalysed by haloalkane dehalogenase: RD110_13865.
  2,3,5-Trichlorodienelactone => 2,3,5-Trichloromaleylacetate. 2,3,5-Trichlorodienelactone + H2O <=> 2,3,5-Trichloromaleylacetate (R09136, EC 3.1.1.45). Catalysed by carboxymethylenebutenolidase: RD110_20985, RD110_01790, RD110_12745.
  2,3,5-Trichloromaleylacetate => 2,4-Dichloro-3-oxoadipate. 2,3,5-Trichloromaleylacetate + 2 NADH + 2 H+ <=> 2,4-Dichloro-3-oxoadipate + 2 NAD+ + Hydrochloric acid (R09137, EC 1.3.1.32). Catalysed by maleylacetate reductase: RD110_04420.
  2,3,5-Trichloromaleylacetate => 2,4-Dichloro-3-oxoadipate. 2,3,5-Trichloromaleylacetate + 2 NADPH + 2 H+ <=> 2,4-Dichloro-3-oxoadipate + 2 NADP+ + Hydrochloric acid (R09138, EC 1.3.1.32). Catalysed by maleylacetate reductase: RD110_04420.

Compounds on the reference map, across all species
CO2; Succinate; Catechol; Phenol; Glycolate; Hydroquinone; 2-Hydroxymuconate semialdehyde; Benzene; 4-Chlorophenol; 2-Maleylacetate; 4-Chlorocatechol; Pentachlorophenol; 2,4-Dichlorophenol; Benzene-1,2,4-triol; 3,5-Dichlorocatechol; Tetrachlorohydroquinone; 2-Chloro-cis,cis-muconate; 3-Chloro-cis,cis-muconate; 2,4-Dichlorophenoxyacetate; 2,4-Dichloro-cis,cis-muconate; cis-1,2-Dihydrobenzene-1,2-diol; cis-4-Carboxymethylenebut-2-en-4-olide; 2-Chloro-2,5-dihydro-5-oxofuran-2-acetate; cis-2-Chloro-4-carboxymethylenebut-2-en-1,4-olide; trans-2-Chloro-4-carboxymethylenebut-2-en-1,4-olide; 3-Chlorocatechol; 6-Chlorobenzene-1,2,4-triol; 2-Chloromaleylacetate; 1,2,4-Trichlorobenzene; gamma-Pentachlorocyclohexene; 1,3,4,6-Tetrachloro-1,4-cyclohexadiene; 2,4,5-Trichloro-2,5-cyclohexadiene-1-ol; 2,5-Dichloro-2,5-cyclohexadiene-1,4-diol; 2,5-Dichlorohydroquinone; Chlorohydroquinone; 2,5-Dichlorophenol; cis,cis-4-Hydroxymuconic semialdehyde; Chloroacetic acid; beta-1,2,3,4,5,6-Hexachlorocyclohexane; delta-3,4,5,6-Tetrachlorocyclohexene; Chlorobenzene; Lindane; 4-Chlorophenoxyacetate; 5-Chloro-2-hydroxymuconic semialdehyde; Protoanemonin; cis-Acetylacrylate; 1,4-Dichlorobenzene; 3,6-Dichloro-cis-1,2-dihydroxycyclohexa-3,5-diene; 3,6-Dichlorocatechol; 2,5-Dichloro-cis,cis-muconate; 2,6-Dichlorophenol; 2,6-Dichlorohydroquinone; 2,4,6-Trichlorophenol; 2,3,6-Trichlorohydroquinone; 2,4,5-Trichlorophenoxyacetic acid; 2,4,5-Trichlorophenol; 5-Chloro-1,2,4-trihydroxybenzene; 2-Hydroxy-1,4-benzoquinone; 5,6-Dichloro-1,3-cyclohexadiene; 3,4,6-Trichlorocatechol; 3,4,6-Trichloro-cis-1,2-dihydroxycyclohexa-3,5-diene; 2,3,5-Trichloro-cis,cis-muconate; 2,5-Dichloro-carboxymethylenebut-2-en-4-olide; 2,5-Dichloro-4-oxohex-2-enedioate; 2-Chloro-3-oxoadipate; 3-Chloro-cis-1,2-dihydroxycyclohexa-3,5-diene; trans-4-Carboxymethylenebut-2-en-4-olide; 2,4-Dichloroaniline; 4-Chloroaniline; beta-2,3,4,5,6-Pentachlorocyclohexanol; beta-2,3,5,6-Tetrachloro-1,4-cyclohexanediol; 3-Chloro-2-hydroxymuconic semialdehyde; 1,2,3,4-Tetrachlorobenzene; cis-Chlorobenzene dihydrodiol; Tetrachlorocatechol; Tetrachloro-cis,cis-muconate; 2,3,5-Trichlorodienelactone; 2,3,5-Trichloromaleylacetate; 2,4-Dichloro-3-oxoadipate; Chloranil; 2,6-Dichloro-p-benzoquinone; 2,5-Dichloro-p-benzoquinone; 5-Chloro-2-hydroxy-p-benzoquinone

Name of this pathway: Chlorocyclohexane and chlorobenzene degradation - Rhodoferax koreensis
KEGG pathway rhy00361
Class: Metabolism > Xenobiotics biodegradation and metabolism

Related pathways
  Citrate cycle (TCA cycle); Benzoate degradation; Glyoxylate and dicarboxylate metabolism
